Pathway: Cutin, suberine and wax biosynthesis - Carica papaya (papaya)
KEGG pathway cpap00073
Organism: Carica papaya (papaya) (Eukaryotes > Plants > Eudicots > Papaya family)
Derived from the reference map by orthology, which does not show that the pathway is active here.
Class: Metabolism > Lipid metabolism

[Reactions]
Long-chain aldehyde => Alkane. Long-chain aldehyde <=> Alkane + CO (R09466, EC 4.1.99.5). Catalysed by aldehyde decarbonylase: 110807870, CER3 (110812723), 110816250.
Long-chain acyl-CoA + Primary alcohol => Wax ester. Long-chain acyl-CoA + Long-chain alcohol <=> CoA + Wax ester (R13459, EC 2.3.1.75). Catalysed by long-chain-alcohol O-fatty-acyltransferase: 110820860.
Hexadecanoic acid => 16-Hydroxypalmitate. Hexadecanoic acid + [Reduced NADPH---hemoprotein reductase] + Oxygen <=> 16-Hydroxypalmitate + [Oxidized NADPH---hemoprotein reductase] + H2O (R09451, EC 1.14.14.80, 1.14.-.-). Catalysed by fatty acid omega-hydroxylase: CYP86A7 (110806488), CYP86A8 (110820909); long-chain fatty acid omega-monooxygenase: CYP704B1 (110825812).
Feruloyl-CoA + 16-Hydroxypalmitate => 16-Feruloyloxypalmitate. Feruloyl-CoA + 16-Hydroxypalmitate <=> CoA + 16-Feruloyloxypalmitate (R09106, EC 2.3.1.188). Catalysed by omega-hydroxypalmitate O-feruloyl transferase: FACT (110814579), RWP1 (110825550).
16-Hydroxypalmitate <=> 16-Oxopalmitate (R09448, EC 1.1.-.-). Catalysed by fatty acid omega-hydroxy dehydrogenase: HTH (110808924).
16-Hydroxypalmitate => 10,16-Dihydroxyhexadecanoic acid. 16-Hydroxypalmitate + NADPH + Oxygen + H+ <=> 10,16-Dihydroxyhexadecanoic acid + NADP+ + H2O (R09460, EC 1.14.-.-). Catalysed by cytochrome P450 family 77 subfamily A: CYP77B1 (110806745), 110809130.
(9Z)-Octadecenoic acid => 18-Hydroxyoleate. (9Z)-Octadecenoic acid + [Reduced NADPH---hemoprotein reductase] + Oxygen <=> 18-Hydroxyoleate + [Oxidized NADPH---hemoprotein reductase] + H2O (R09452, EC 1.14.14.80). Catalysed by long-chain fatty acid omega-monooxygenase: CYP86A1 (110810038); long-chain fatty acid omega-monooxygenase: CYP704B1.
18-Hydroxyoleate <=> 18-Oxooleate (R09455, EC 1.1.-.-). Catalysed by fatty acid omega-hydroxy dehydrogenase: HTH.
18-Hydroxyoleate => 9,10-Epoxy-18-hydroxystearate. 18-Hydroxyoleate + Lipid hydroperoxide <=> 9,10-Epoxy-18-hydroxystearate + Alcohol (R09463, EC 1.11.2.3). Catalysed by peroxygenase: 110806905, 110812312, RD20 (110815896), 110823764, 110823808.
Docosanoic acid => 22-Hydroxydocosanoate. Docosanoic acid + NADPH + Oxygen + H+ <=> 22-Hydroxydocosanoate + NADP+ + H2O (R09454, EC 1.14.-.-). Catalysed by fatty acid omega-hydroxylase: 110824345.
22-Hydroxydocosanoate <=> 22-Oxodocosanoate (R09456, EC 1.1.-.-). Catalysed by fatty acid omega-hydroxy dehydrogenase: HTH.
(9Z)-Octadecenoic acid => 9,10-Epoxystearate. (9Z)-Octadecenoic acid + Lipid hydroperoxide <=> 9,10-Epoxystearate + Alcohol (R09462, EC 1.11.2.3). Catalysed by peroxygenase: 110806905, 110812312, RD20, 110823764, 110823808.
Long-chain acyl-CoA <=> Wax ester (R09474, EC 2.3.1.20). Catalysed by diacylglycerol/phytol O-acyltransferase: PES1 (110809649), 110813012.
Long-chain acyl-CoA => Long-chain alcohol. Long-chain acyl-CoA + 2 NADPH + 2 H+ <=> Long-chain alcohol + 2 NADP+ + CoA (R10104, EC 1.2.1.84). Catalysed by alcohol-forming fatty acyl-CoA reductase: 110806370, MS2 (110811687), 110812539, 110817221, 110817242.
